Organism: Dioscorea dumetorum
Source: MapMan bin assignment (PLAZA 5.0)

Genes assigned to this bin (2):
- DDU442G0011
- DDU444G0007

MapMan bin: Cellular respiration > oxidative phosphorylation > NADH dehydrogenase complex > non-core modules > component NDUFC1
Identifier: 2.4.1.4.6
Parent bin: Cellular respiration > oxidative phosphorylation > NADH dehydrogenase complex > non-core modules
